Methylglyoxal degradation in Sphingomonas ginkgonis

Class: Secondary metabolite metabolism. Proteins placed by automatic annotation (unreviewed entries).

Sub-pathway: (R)-lactate from methylglyoxal
Step 2 of 2: hydroxyacylglutathione hydrolase (EC 3.1.2.6). Genes: gloB (HMF7854_01555, A0A429VDF2)
  an S-(2-hydroxyacyl)glutathione + H2O = a 2-hydroxy carboxylate + glutathione + H(+) [RHEA:21864]
